Fatty acid biosynthesis in Sphingorhabdus wooponensis

Class: Lipid metabolism. Proteins placed by automatic annotation (unreviewed entries).

Member: enoyl-[acyl-carrier-protein] reductase (NADH) (EC 1.3.1.9). Genes: fabI (D7D48_07305, A0A3R8R8U8)
  a 2,3-saturated acyl-[ACP] + NAD(+) = a (2E)-enoyl-[ACP] + NADH + H(+) [RHEA:10240]
Member: beta-ketoacyl-[acyl-carrier-protein] synthase III (EC 2.3.1.180). Genes: fabH (D7D48_01670, A0A3R8RSJ3)
  malonyl-[ACP] + acetyl-CoA + H(+) = 3-oxobutanoyl-[ACP] + CO2 + CoA [RHEA:12080]
Member: 3-oxoacyl-[acyl-carrier-protein] reductase (EC 1.1.1.100). Genes: fabG (D7D48_02185, A0A3R8R7J6)
  a (3R)-hydroxyacyl-[ACP] + NADP(+) = a 3-oxoacyl-[ACP] + NADPH + H(+) [RHEA:17397]
Member: beta-ketoacyl-[acyl-carrier-protein] synthase I (EC 2.3.1.41); beta-ketoacyl-[acyl-carrier-protein] synthase II (EC 2.3.1.179). Genes: fabF (D7D48_02175, A0A3R8S4L6)
  a fatty acyl-[ACP] + malonyl-[ACP] + H(+) = a 3-oxoacyl-[ACP] + holo-[ACP] + CO2 [RHEA:22836]
  (9Z)-hexadecenoyl-[ACP] + malonyl-[ACP] + H(+) = 3-oxo-(11Z)-octadecenoyl-[ACP] + holo-[ACP] + CO2 [RHEA:55040]
Other members. Genes: accB (D7D48_01750, A0A3R8RC98), acpP (D7D48_02180, A0A426RRS7)
